CMP-3-deoxy-D-manno-octulosonate biosynthesis in Chroogloeocystis siderophila 5.2 s.c.1

Class: Nucleotide-sugar biosynthesis. Proteins placed by automatic annotation (unreviewed entries).

Sub-pathway: CMP-3-deoxy-D-manno-octulosonate from 3-deoxy-D-manno-octulosonate and CTP
Step 1 of 1: 3-deoxy-manno-octulosonate cytidylyltransferase (EC 2.7.7.38). Genes: kdsB (NIES1031_22415, A0A1U7HBW5)
  3-deoxy-alpha-D-manno-oct-2-ulosonate + CTP = CMP-3-deoxy-beta-D-manno-octulosonate + diphosphate [RHEA:23448]
